# Ubiad1
Organism: Rattus norvegicus (translated from human by orthology)
Identifier: D3ZG27
Protein name: UbiA prenyltransferase domain-containing protein 1

Regulation collected from pathway and interaction resources:
A0A0G2JSI8 regulates transcription of Ubiad1 [HTRIdb; PMID 20610535]
A6JNT8 regulates transcription of Ubiad1 [PAZAR; PMID 19505939]
Trim28 (Transcription intermediary factor 1-beta) regulates transcription of Ubiad1 [PAZAR; PMID 17542650]
Yy1 induces transcription of Ubiad1 [ENCODE-proximal, Pavlidis2021; PMID 25772619]
Binding partners, no direction known: Hmgcr [HINT, IntAct, Lit-BM-17; PMID 23169578, 33961781]